PH01002806G0200 targets
Phyllostachys heterocycla, PlantRegMap

Method: promoter scan with the factor's binding motif, no further support

Genes with the motif in their promoter (273):
PH01000000G3800, PH01000000G3810, PH01000001G3120, PH01000004G0260, PH01000004G1350, PH01000005G2010, PH01000005G3030, PH01000006G0610, PH01000006G2190, PH01000007G3080, PH01000012G0330, PH01000014G1200, PH01000015G0010, PH01000015G2420, PH01000018G0710, PH01000018G0760, PH01000018G1050, PH01000019G2270, PH01000024G1340, PH01000025G0810, PH01000025G2020, PH01000027G0750, PH01000034G1340, PH01000036G1600, PH01000037G1240,
PH01000041G1000, PH01000041G1710, PH01000044G1760, PH01000046G0290, PH01000047G0730, PH01000049G0030, PH01000049G0290, PH01000056G0780, PH01000059G1970, PH01000064G0630, PH01000065G0660, PH01000066G0500, PH01000066G1550, PH01000069G0340, PH01000070G1370, PH01000076G1900, PH01000078G0570, PH01000081G0140, PH01000090G1800, PH01000097G0640, PH01000105G0940, PH01000105G1240, PH01000109G1100, PH01000111G1430, PH01000114G0610,
PH01000122G0710, PH01000125G0760, PH01000135G0090, PH01000139G0010, PH01000144G0770, PH01000148G0230, PH01000160G1090, PH01000165G1030, PH01000168G0230, PH01000176G1000, PH01000183G1290, PH01000183G1300, PH01000213G1010, PH01000228G0820, PH01000231G0070, PH01000253G0720, PH01000261G1160, PH01000264G0310, PH01000265G0860, PH01000274G0680, PH01000276G1070, PH01000281G1000, PH01000284G0030, PH01000286G1200, PH01000287G0340,
PH01000288G0110, PH01000289G0120, PH01000295G0700, PH01000306G0480, PH01000307G0640, PH01000320G0680, PH01000328G0660, PH01000346G0510, PH01000352G0050, PH01000364G0360, PH01000364G1110, PH01000382G0960, PH01000384G0290, PH01000410G0420, PH01000410G0480, PH01000411G0110, PH01000413G0570, PH01000429G0610, PH01000436G0090, PH01000437G0360, PH01000440G0290, PH01000440G1020, PH01000445G0590, PH01000445G0600, PH01000451G0070,
PH01000455G0220, PH01000476G0030, PH01000494G0840, PH01000524G0510, PH01000531G0210, PH01000531G0510, PH01000532G0440, PH01000553G0300, PH01000560G1100, PH01000561G0410, PH01000567G0250, PH01000578G0490, PH01000593G0610, PH01000594G0630, PH01000594G0730, PH01000602G0300, PH01000608G0480, PH01000614G0500, PH01000618G0440, PH01000632G0570, PH01000642G0030, PH01000645G0150, PH01000653G0240, PH01000656G0720, PH01000663G0570,
PH01000665G0750, PH01000669G0540, PH01000680G0310, PH01000682G0610, PH01000708G0500, PH01000740G0850, PH01000753G0690, PH01000761G0480, PH01000783G0680, PH01000789G0720, PH01000800G0400, PH01000804G0440, PH01000814G0420, PH01000823G0740, PH01000844G0600, PH01000848G0020, PH01000862G0270, PH01000878G0080, PH01000878G0460, PH01000887G0460, PH01000887G0470, PH01000897G0730, PH01000918G0240, PH01000983G0280, PH01000988G0370,
PH01001000G0430, PH01001005G0230, PH01001034G0040, PH01001042G0520, PH01001102G0170, PH01001118G0310, PH01001125G0310, PH01001137G0480, PH01001149G0380, PH01001157G0380, PH01001166G0210, PH01001170G0330, PH01001173G0080, PH01001221G0140, PH01001240G0520, PH01001243G0350, PH01001271G0230, PH01001317G0490, PH01001328G0200, PH01001333G0220, PH01001359G0550, PH01001366G0330, PH01001413G0470, PH01001415G0630, PH01001417G0310,
PH01001417G0470, PH01001418G0430, PH01001461G0470, PH01001480G0410, PH01001525G0300, PH01001536G0030, PH01001540G0430, PH01001543G0540, PH01001546G0320, PH01001556G0500, PH01001603G0250, PH01001603G0260, PH01001641G0280, PH01001658G0270, PH01001671G0190, PH01001686G0330, PH01001761G0190, PH01001784G0070, PH01001798G0120, PH01001799G0020, PH01001914G0290, PH01001968G0140, PH01001971G0300, PH01001975G0390, PH01001987G0180,
PH01001992G0060, PH01002010G0290, PH01002024G0220, PH01002055G0100, PH01002055G0160, PH01002119G0230, PH01002142G0270, PH01002148G0200, PH01002164G0240, PH01002238G0320, PH01002244G0340, PH01002270G0040, PH01002298G0280, PH01002326G0350, PH01002364G0090, PH01002366G0210, PH01002461G0050, PH01002466G0070, PH01002481G0160, PH01002495G0070, PH01002518G0280, PH01002569G0330, PH01002648G0250, PH01002718G0180, PH01002755G0020,
PH01002795G0170, PH01002869G0040, PH01002887G0070, PH01002924G0170, PH01002959G0020, PH01002970G0210, PH01003028G0250, PH01003093G0240, PH01003097G0160, PH01003174G0240, PH01003426G0040, PH01003431G0100, PH01003465G0120, PH01003520G0150, PH01003579G0140, PH01003602G0130, PH01003615G0130, PH01003685G0020, PH01003704G0210, PH01003772G0170, PH01003875G0030, PH01003910G0110, PH01004030G0070, PH01004032G0030, PH01004047G0070,
PH01004053G0150, PH01004069G0020, PH01004290G0030, PH01004334G0100, PH01004346G0020, PH01004535G0080, PH01004685G0110, PH01004767G0050, PH01005048G0020, PH01005217G0040, PH01005237G0060, PH01005277G0050, PH01005828G0060, PH01005995G0020, PH01006040G0070, PH01006211G0020, PH01006264G0050, PH01007972G0020, PH01007976G0010, PH01008325G0020, PH01086364G0010, PH01161871G0010, PH01271922G0010
